Peptidoglycan biosynthesis - Corynebacterium lujinxingii
KEGG pathway cluj00550
Organism: Corynebacterium lujinxingii (Prokaryotes > Bacteria > Actinomycetota > Corynebacterium)
Genes are placed on KEGG's reference pathway by orthology. The organism may not use every step.
Class: Metabolism > Glycan biosynthesis and metabolism

Reactions:
- UDP-N-acetyl-alpha-D-glucosamine => UDP-N-acetyl-3-(1-carboxyvinyl)-D-glucosamine. Phosphoenolpyruvate + UDP-N-acetyl-alpha-D-glucosamine <=> UDP-N-acetyl-3-(1-carboxyvinyl)-D-glucosamine + Orthophosphate (R00660, EC 2.5.1.7). Catalysed by UDP-N-acetylglucosamine 1-carboxyvinyltransferase: murA (IAU68_09495).
- UDP-N-acetyl-3-(1-carboxyvinyl)-D-glucosamine => UDP-N-acetylmuramate. UDP-N-acetylmuramate + NAD+ <=> UDP-N-acetyl-3-(1-carboxyvinyl)-D-glucosamine + NADH + H+ (R03191, EC 1.3.1.98). Catalysed by UDP-N-acetylmuramate dehydrogenase: IAU68_01060.
- UDP-N-acetylmuramate => UDP-N-acetylmuramoyl-L-alanine. ATP + UDP-N-acetylmuramate + L-Alanine <=> ADP + Orthophosphate + UDP-N-acetylmuramoyl-L-alanine (R03193, EC 6.3.2.8). Catalysed by UDP-N-acetylmuramate--alanine ligase: IAU68_07945.
- UDP-N-acetylmuramoyl-L-alanine => UDP-N-acetylmuramoyl-L-alanyl-D-glutamate. ATP + UDP-N-acetylmuramoyl-L-alanine + D-Glutamate <=> ADP + Orthophosphate + UDP-N-acetylmuramoyl-L-alanyl-D-glutamate (R02783, EC 6.3.2.9). Catalysed by UDP-N-acetylmuramoylalanine--D-glutamate ligase: IAU68_07960.
- UDP-N-acetylmuramoyl-L-alanyl-gamma-D-glutamyl-L-lysine + D-Alanyl-D-alanine => UDPMurNAc(oyl-L-Ala-D-gamma-Glu-L-Lys-D-Ala-D-Ala). ATP + UDP-N-acetylmuramoyl-L-alanyl-gamma-D-glutamyl-L-lysine + D-Alanyl-D-alanine <=> ADP + Orthophosphate + UDPMurNAc(oyl-L-Ala-D-gamma-Glu-L-Lys-D-Ala-D-Ala) (R04573, EC 6.3.2.10). Catalysed by UDP-N-acetylmuramoyl-tripeptide--D-alanyl-D-alanine ligase: IAU68_07970.
- UDPMurNAc(oyl-L-Ala-D-gamma-Glu-L-Lys-D-Ala-D-Ala) + di-trans,poly-cis-Undecaprenyl phosphate => MurAc(oyl-L-Ala-D-gamma-Glu-L-Lys-D-Ala-D-Ala)-diphospho-undecaprenol. UDPMurNAc(oyl-L-Ala-D-gamma-Glu-L-Lys-D-Ala-D-Ala) + di-trans,poly-cis-Undecaprenyl phosphate <=> UMP + MurAc(oyl-L-Ala-D-gamma-Glu-L-Lys-D-Ala-D-Ala)-diphospho-undecaprenol (R05629, EC 2.7.8.13). Catalysed by phospho-N-acetylmuramoyl-pentapeptide-transferase: IAU68_07965.
- MurAc(oyl-L-Ala-D-gamma-Glu-L-Lys-D-Ala-D-Ala)-diphospho-undecaprenol => Undecaprenyl-diphospho-N-acetylmuramoyl-(N-acetylglucosamine)-L-alanyl-gamma-D-glutamyl-L-lysyl-D-alanyl-D-alanine. MurAc(oyl-L-Ala-D-gamma-Glu-L-Lys-D-Ala-D-Ala)-diphospho-undecaprenol + UDP-N-acetyl-alpha-D-glucosamine <=> Undecaprenyl-diphospho-N-acetylmuramoyl-(N-acetylglucosamine)-L-alanyl-gamma-D-glutamyl-L-lysyl-D-alanyl-D-alanine + UDP (R05662, EC 2.4.1.227). Catalysed by UDP-N-acetylglucosamine--N-acetylmuramyl-(pentapeptide) pyrophosphoryl-undecaprenol N-acetylglucosamine transferase: IAU68_07950.
- Undecaprenyl-diphospho-N-acetylmuramoyl-(N-acetylglucosamine)-L-alanyl-gamma-D-glutamyl-L-lysyl-D-alanyl-D-alanine => Undecaprenyl-diphospho-N-acetylmuramoyl-(N-acetylglucosamine)-L-alanyl-D-isoglutaminyl-L-lysyl-D-alanyl-D-alanine. ATP + Undecaprenyl-diphospho-N-acetylmuramoyl-(N-acetylglucosamine)-L-alanyl-gamma-D-glutamyl-L-lysyl-D-alanyl-D-alanine + Ammonia <=> ADP + Orthophosphate + Undecaprenyl-diphospho-N-acetylmuramoyl-(N-acetylglucosamine)-L-alanyl-D-isoglutaminyl-L-lysyl-D-alanyl-D-alanine (R05030, EC 6.3.5.13). Catalysed by lipid II isoglutaminyl synthase (glutamine-hydrolysing): IAU68_00655; lipid II isoglutaminyl synthase (glutamine-hydrolysing): IAU68_00660.
- UDP-N-acetylmuramoyl-L-alanyl-D-glutamate => UDP-N-acetylmuramoyl-L-alanyl-gamma-D-glutamyl-meso-2,6-diaminopimelate. ATP + UDP-N-acetylmuramoyl-L-alanyl-D-glutamate + meso-2,6-Diaminoheptanedioate <=> ADP + Orthophosphate + UDP-N-acetylmuramoyl-L-alanyl-gamma-D-glutamyl-meso-2,6-diaminopimelate (R02788, EC 6.3.2.13). Catalysed by UDP-N-acetylmuramoyl-L-alanyl-D-glutamate--2,6-diaminopimelate ligase: IAU68_07975.
- UDP-N-acetylmuramoyl-L-alanyl-gamma-D-glutamyl-meso-2,6-diaminopimelate + D-Alanyl-D-alanine => UDP-N-acetylmuramoyl-L-alanyl-D-glutamyl-6-carboxy-L-lysyl-D-alanyl-D-alanine. ATP + UDP-N-acetylmuramoyl-L-alanyl-gamma-D-glutamyl-meso-2,6-diaminopimelate + D-Alanyl-D-alanine <=> ADP + Orthophosphate + UDP-N-acetylmuramoyl-L-alanyl-D-glutamyl-6-carboxy-L-lysyl-D-alanyl-D-alanine (R04617, EC 6.3.2.10). Catalysed by UDP-N-acetylmuramoyl-tripeptide--D-alanyl-D-alanine ligase: IAU68_07970.
- UDP-N-acetylmuramoyl-L-alanyl-D-glutamyl-6-carboxy-L-lysyl-D-alanyl-D-alanine + di-trans,poly-cis-Undecaprenyl phosphate => Undecaprenyl-diphospho-N-acetylmuramoyl-L-alanyl-D-glutamyl-meso-2,6-diaminopimeloyl-D-alanyl-D-alanine. UDP-N-acetylmuramoyl-L-alanyl-D-glutamyl-6-carboxy-L-lysyl-D-alanyl-D-alanine + di-trans,poly-cis-Undecaprenyl phosphate <=> UMP + Undecaprenyl-diphospho-N-acetylmuramoyl-L-alanyl-D-glutamyl-meso-2,6-diaminopimeloyl-D-alanyl-D-alanine (R05630, EC 2.7.8.13). Catalysed by phospho-N-acetylmuramoyl-pentapeptide-transferase: IAU68_07965.
- Undecaprenyl-diphospho-N-acetylmuramoyl-L-alanyl-D-glutamyl-meso-2,6-diaminopimeloyl-D-alanyl-D-alanine => Undecaprenyl-diphospho-N-acetylmuramoyl-(N-acetylglucosamine)-L-alanyl-D-glutamyl-meso-2,6-diaminopimeloyl-D-alanyl-D-alanine. Undecaprenyl-diphospho-N-acetylmuramoyl-L-alanyl-D-glutamyl-meso-2,6-diaminopimeloyl-D-alanyl-D-alanine + UDP-N-acetyl-alpha-D-glucosamine <=> Undecaprenyl-diphospho-N-acetylmuramoyl-(N-acetylglucosamine)-L-alanyl-D-glutamyl-meso-2,6-diaminopimeloyl-D-alanyl-D-alanine + UDP (R05032, EC 2.4.1.227). Catalysed by UDP-N-acetylglucosamine--N-acetylmuramyl-(pentapeptide) pyrophosphoryl-undecaprenol N-acetylglucosamine transferase: IAU68_07950.
- UDP-N-acetyl-3-(1-carboxyvinyl)-D-glucosamine => UDP-N-acetylmuramate. UDP-N-acetylmuramate + NADP+ <=> UDP-N-acetyl-3-(1-carboxyvinyl)-D-glucosamine + NADPH + H+ (R03192, EC 1.3.1.98). Catalysed by UDP-N-acetylmuramate dehydrogenase: IAU68_01060.
- D-Alanine <=> D-Alanyl-D-alanine. ATP + 2 D-Alanine <=> ADP + Orthophosphate + D-Alanyl-D-alanine (R01150, EC 6.3.2.4). Catalysed by D-alanine-D-alanine ligase: IAU68_05320.
- trans,trans-Farnesyl diphosphate => di-trans,poly-cis-Undecaprenyl diphosphate. trans,trans-Farnesyl diphosphate + 8 Isopentenyl diphosphate <=> di-trans,poly-cis-Undecaprenyl diphosphate + 8 Diphosphate (R06447, EC 2.5.1.31). Catalysed by undecaprenyl diphosphate synthase: IAU68_08685.
- di-trans,poly-cis-Undecaprenyl diphosphate => di-trans,poly-cis-Undecaprenyl phosphate. di-trans,poly-cis-Undecaprenyl diphosphate + H2O <=> di-trans,poly-cis-Undecaprenyl phosphate + Orthophosphate (R05627, EC 3.6.1.27). Catalysed by undecaprenyl-diphosphatase: IAU68_06000.

Other genes on the map:
- IAU68_07980: penicillin-binding protein 2 [K03587; EC 3.4.16.4]
- IAU68_00180: penicillin-binding protein 2 [K05364]
- IAU68_02200: D-alanyl-D-alanine carboxypeptidase [K07258; EC 3.4.16.4]
- dacB (IAU68_09965): D-alanyl-D-alanine carboxypeptidase/D-alanyl-D-alanine-endopeptidase [K07259; EC 3.4.16.4, 3.4.21.-]
